A KEGG organism pathway
Organism: Agreia sp. COWG (Prokaryotes > Bacteria > Actinomycetota > Agreia)
Projected from a reference pathway through KEGG orthologs, so not all of it need apply to this organism.

## Reaction sequence 1 (genes listed for only part of it)
1) Acetyl-CoA <=> Malonyl-CoA. ATP + Acetyl-CoA + HCO3- <=> ADP + Orthophosphate + Malonyl-CoA (R00742, EC 6.4.1.2). Catalysed by acetyl-CoA/propionyl-CoA/long-chain acyl-CoA carboxylase, biotin carboxylase, biotin carboxyl carrier protein: bccA (AGREI_0798).
2) Malonyl-CoA => Malonyl-[acyl-carrier protein]. Malonyl-CoA + Acyl-carrier protein <=> CoA + Malonyl-[acyl-carrier protein] (R01626, EC 2.3.1.39). Catalysed by [acyl-carrier-protein] S-malonyltransferase: fabD (AGREI_1732).
3) From the substrate of step 1: Acetyl-CoA => Acetyl-[acyl-carrier protein]. Reaction R01624. No gene is listed for this step.
4) Acetyl-[acyl-carrier protein] + Malonyl-[acyl-carrier protein] => Acetoacetyl-[acp]. Acetyl-[acyl-carrier protein] + Malonyl-[acyl-carrier protein] <=> Acetoacetyl-[acp] + CO2 + Acyl-carrier protein (R04355, EC 2.3.1.179). Catalysed by 3-oxoacyl-[acyl-carrier-protein] synthase II: fabF (AGREI_1735).
Alternative to steps 3-4: Acetyl-CoA + Malonyl-[acyl-carrier protein] => Acetoacetyl-[acp]. Acetyl-CoA + Malonyl-[acyl-carrier protein] <=> Acetoacetyl-[acp] + CoA + CO2 (R10707, EC 2.3.1.180). Catalysed by 3-oxoacyl-[acyl-carrier-protein] synthase III: fabH (AGREI_1733).

## Further reactions
Acetoacetyl-[acp] <=> (3R)-3-Hydroxybutanoyl-[acyl-carrier protein]. (3R)-3-Hydroxybutanoyl-[acyl-carrier protein] + NADP+ <=> Acetoacetyl-[acp] + NADPH + H+ (R04533, EC 1.1.1.100). Catalysed by 3-oxoacyl-[acyl-carrier protein] reductase: fabG (AGREI_1510), fabG (AGREI_2519), AGREI_2520.
Butyryl-[acp] + Malonyl-[acyl-carrier protein] => 3-Oxohexanoyl-[acp]. Butyryl-[acp] + Malonyl-[acyl-carrier protein] <=> 3-Oxohexanoyl-[acp] + CO2 + Acyl-carrier protein (R04952, EC 2.3.1.179). Catalysed by 3-oxoacyl-[acyl-carrier-protein] synthase II: fabF.
3-Oxohexanoyl-[acp] <=> (3R)-3-Hydroxyhexanoyl-[acyl-carrier protein]. (3R)-3-Hydroxyhexanoyl-[acyl-carrier protein] + NADP+ <=> 3-Oxohexanoyl-[acp] + NADPH + H+ (R04953, EC 1.1.1.100). Catalysed by 3-oxoacyl-[acyl-carrier protein] reductase: fabG, AGREI_2520.
Hexanoyl-[acp] + Malonyl-[acyl-carrier protein] => 3-Oxooctanoyl-[acp]. Hexanoyl-[acp] + Malonyl-[acyl-carrier protein] <=> 3-Oxooctanoyl-[acp] + CO2 + Acyl-carrier protein (R04957, EC 2.3.1.179). Catalysed by 3-oxoacyl-[acyl-carrier-protein] synthase II: fabF.
3-Oxooctanoyl-[acp] <=> (3R)-3-Hydroxyoctanoyl-[acyl-carrier protein]. (3R)-3-Hydroxyoctanoyl-[acyl-carrier protein] + NADP+ <=> 3-Oxooctanoyl-[acp] + NADPH + H+ (R04536, EC 1.1.1.100). Catalysed by 3-oxoacyl-[acyl-carrier protein] reductase: fabG, AGREI_2520.
Octanoyl-[acp] + Malonyl-[acyl-carrier protein] => 3-Oxodecanoyl-[acp]. Octanoyl-[acp] + Malonyl-[acyl-carrier protein] <=> 3-Oxodecanoyl-[acp] + CO2 + Acyl-carrier protein (R04960, EC 2.3.1.179). Catalysed by 3-oxoacyl-[acyl-carrier-protein] synthase II: fabF.
3-Oxodecanoyl-[acp] <=> (3R)-3-Hydroxydecanoyl-[acyl-carrier protein]. (3R)-3-Hydroxydecanoyl-[acyl-carrier protein] + NADP+ <=> 3-Oxodecanoyl-[acp] + NADPH (R04534, EC 1.1.1.100). Catalysed by 3-oxoacyl-[acyl-carrier protein] reductase: fabG, AGREI_2520.
Decanoyl-[acp] + Malonyl-[acyl-carrier protein] => 3-Oxododecanoyl-[acp]. Decanoyl-[acp] + Malonyl-[acyl-carrier protein] <=> 3-Oxododecanoyl-[acp] + CO2 + Acyl-carrier protein (R04963, EC 2.3.1.179). Catalysed by 3-oxoacyl-[acyl-carrier-protein] synthase II: fabF.
3-Oxododecanoyl-[acp] <=> (3R)-3-Hydroxydodecanoyl-[acyl-carrier protein]. (3R)-3-Hydroxydodecanoyl-[acyl-carrier protein] + NADP+ <=> 3-Oxododecanoyl-[acp] + NADPH + H+ (R04964, EC 1.1.1.100). Catalysed by 3-oxoacyl-[acyl-carrier protein] reductase: fabG, AGREI_2520.
Dodecanoyl-[acyl-carrier protein] + Malonyl-[acyl-carrier protein] => 3-Oxotetradecanoyl-[acp]. Dodecanoyl-[acyl-carrier protein] + Malonyl-[acyl-carrier protein] <=> 3-Oxotetradecanoyl-[acp] + CO2 + Acyl-carrier protein (R04726, EC 2.3.1.179). Catalysed by 3-oxoacyl-[acyl-carrier-protein] synthase II: fabF.
3-Oxotetradecanoyl-[acp] <=> (3R)-3-Hydroxytetradecanoyl-[acyl-carrier protein]. (3R)-3-Hydroxytetradecanoyl-[acyl-carrier protein] + NADP+ <=> 3-Oxotetradecanoyl-[acp] + NADPH + H+ (R04566, EC 1.1.1.100). Catalysed by 3-oxoacyl-[acyl-carrier protein] reductase: fabG, AGREI_2520.
Tetradecanoyl-[acp] + Malonyl-[acyl-carrier protein] => 3-Oxohexadecanoyl-[acp]. Tetradecanoyl-[acp] + Malonyl-[acyl-carrier protein] <=> 3-Oxohexadecanoyl-[acp] + CO2 + Acyl-carrier protein (R04968, EC 2.3.1.179). Catalysed by 3-oxoacyl-[acyl-carrier-protein] synthase II: fabF.
3-Oxohexadecanoyl-[acp] <=> (3R)-3-Hydroxypalmitoyl-[acyl-carrier protein]. (3R)-3-Hydroxypalmitoyl-[acyl-carrier protein] + NADP+ <=> 3-Oxohexadecanoyl-[acp] + NADPH + H+ (R04543, EC 1.1.1.100). Catalysed by 3-oxoacyl-[acyl-carrier protein] reductase: fabG, AGREI_2520.
Hexadecanoic acid => Palmitoyl-CoA. ATP + Hexadecanoic acid + CoA <=> AMP + Palmitoyl-CoA + Diphosphate (R01280, EC 6.2.1.3). Catalysed by long-chain-fatty-acid---CoA ligase: AGREI_1157, fadD (AGREI_1421), AGREI_1515, fadD (AGREI_2206), AGREI_2715.
Acyl-[acyl-carrier protein] + Malonyl-[acyl-carrier protein] => 3-Oxoacyl-[acyl-carrier protein]. Acyl-[acyl-carrier protein] + Malonyl-[acyl-carrier protein] <=> 3-Oxoacyl-[acyl-carrier protein] + CO2 + Acyl-carrier protein (R02768, EC 2.3.1.179). Catalysed by 3-oxoacyl-[acyl-carrier-protein] synthase II: fabF.
3-Oxoacyl-[acyl-carrier protein] <=> (3R)-3-Hydroxyacyl-[acyl-carrier protein]. (3R)-3-Hydroxyacyl-[acyl-carrier protein] + NADP+ <=> 3-Oxoacyl-[acyl-carrier protein] + NADPH + H+ (R02767, EC 1.1.1.100). Catalysed by 3-oxoacyl-[acyl-carrier protein] reductase: fabG, AGREI_2520.
Hexadecanoyl-[acp] + Malonyl-[acyl-carrier protein] => 3-Oxostearoyl-[acp]. Hexadecanoyl-[acp] + Malonyl-[acyl-carrier protein] <=> 3-Oxostearoyl-[acp] + Acyl-carrier protein + CO2 (R07762, EC 2.3.1.179). Catalysed by 3-oxoacyl-[acyl-carrier-protein] synthase II: fabF.
3-Oxostearoyl-[acp] <=> (3R)-3-Hydroxyoctadecanoyl-[acyl-carrier protein]. 3-Oxostearoyl-[acp] + NADPH + H+ <=> (3R)-3-Hydroxyoctadecanoyl-[acyl-carrier protein] + NADP+ (R07763, EC 1.1.1.100). Catalysed by 3-oxoacyl-[acyl-carrier protein] reductase: fabG, AGREI_2520.
Long-chain fatty acid => Long-chain acyl-CoA. ATP + Long-chain fatty acid + CoA <=> AMP + Diphosphate + Long-chain acyl-CoA (R00390, EC 6.2.1.3). Catalysed by long-chain-fatty-acid---CoA ligase: AGREI_1157, fadD, AGREI_1515, AGREI_2715.

## Other genes on the map
acpP (AGREI_1734): Acyl carrier protein [K02078]

The pathway described above: Fatty acid biosynthesis - Agreia sp. COWG
KEGG pathway agx00061
Class: Metabolism > Lipid metabolism

## Modules complete in this genome
beta-Oxidation, acyl-CoA synthesis (M00086)
